Organism: Pectobacterium parmentieri. Proteins placed by automatic annotation (unreviewed entries).

Sub-pathway: D-fructose 6-phosphate from N-acetylneuraminate
Step 5 of 5: glucosamine-6-phosphate deaminase (EC 3.5.99.6). Genes: nagB (W5S_3120, A0A0H3I8I8)
  alpha-D-glucosamine 6-phosphate + H2O = beta-D-fructose 6-phosphate + NH4(+) [RHEA:12172]

Pathway: N-acetylneuraminate degradation (amino-sugar metabolism) in Pectobacterium parmentieri.
